EMBL GEMs Lysobacter defluvii IMMIB APB 9 DSM 18482: Glycolysis / Gluconeogenesis
Organism: Lysobacter defluvii IMMIB APB 9 DSM 18482
17 reactions and 23 genes.
The model file names no subsystems; reactions are grouped by the subsystem or pathway that their identifiers have in BiGG, VMH, KEGG or MetaCyc, so a group may be only a fragment of its pathway.

1. Alcohol dehydrogenase (ethanol, NADP) (ALCD2y), EC 1.1.1.1, 1.1.1.184, 1.1.1.2
   Ethanol + NADP+ <=> Acetaldehyde + H+ + NADPH  (cytosol)
   Genes: WP_027069632.1 or WP_027069938.1

2. Enolase (ENO), EC 4.2.1.11
   D-Glycerate 2-phosphate <=> H2O + Phosphoenolpyruvate  (cytosol)
   Genes: WP_027070210.1

3. Pyruvate kinase (PYK), EC 2.7.1.40
   ADP + H+ + Phosphoenolpyruvate => ATP + Pyruvate  (cytosol)
   Genes: WP_027069387.1 or WP_027070332.1

4. L-lactate dehydrogenase (LDH_L), EC 1.1.1.27
   L-Lactate + NAD+ <=> H+ + NADH + Pyruvate  (cytosol)

5. Pyruvate dehydrogenase (PDH), EC 2.3.1.12
   CoA + NAD+ + Pyruvate => Acetyl-CoA + CO2 + NADH  (cytosol)
   Genes: (WP_027068768.1 and WP_027069998.1 and WP_052106633.1) or (WP_027069998.1 and WP_027069999.1 and WP_052106633.1)

6. Phosphoenolpyruvate synthase (PPS), EC 2.7.9.2
   ATP + H2O + Pyruvate => AMP + 2 H+ + Phosphoenolpyruvate + Phosphate  (cytosol)
   Genes: WP_027068902.1

7. Fructose-bisphosphatase (FBP), EC 3.1.3.11
   D-Fructose 1,6-bisphosphate + H2O => D-Fructose 6-phosphate + Phosphate  (cytosol)
   Genes: WP_036139266.1

8. Glucose-6-phosphate isomerase (PGI), EC 5.3.1.9
   D-Glucose 6-phosphate <=> D-Fructose 6-phosphate  (cytosol)
   Genes: WP_043711305.1

9. Hexokinase (D-glucose:ATP) (HEX1), EC 2.7.1.2
   ATP + D-Glucose => ADP + D-Glucose 6-phosphate + H+  (cytosol)
   Genes: WP_027069865.1

10. PEPCK re (PEPCK_re), EC 4.1.1.32
   GTP + Oxaloacetate => CO2 + GDP + Phosphoenolpyruvate  (cytosol)
   Genes: WP_052106604.1

11. Phosphoglycerate mutase (PGM), EC 5.4.2.12
   D-Glycerate 2-phosphate <=> 3-Phospho-D-glycerate  (cytosol)
   Genes: WP_027070165.1 or WP_027070492.1 or WP_036138185.1 or WP_081677874.1

12. Phosphoglycerate kinase (PGK), EC 2.7.2.3
   3-Phospho-D-glycerate + ATP <=> 3-Phospho-D-glyceroyl phosphate + ADP  (cytosol)
   Genes: WP_027069386.1

13. Glyceraldehyde-3-phosphate dehydrogenase (GAPD), EC 1.2.1.59
   Glyceraldehyde 3-phosphate + NAD+ + Phosphate <=> 3-Phospho-D-glyceroyl phosphate + H+ + NADH  (cytosol)
   Genes: WP_027069379.1

14. Triose-phosphate isomerase (TPI), EC 5.3.1.1
   Dihydroxyacetone phosphate <=> Glyceraldehyde 3-phosphate  (cytosol)
   Genes: WP_027069489.1

15. Glycogen phosphorylase (GLCP)
   Glycogen + Phosphate => D-Glucose 1-phosphate  (cytosol)

16. Glucose-1-phosphate adenylyltransferase (GLGC), EC 2.7.7.27
   ATP + D-Glucose 1-phosphate + H+ => ADPglucose + Diphosphate  (cytosol)
   Genes: WP_027068921.1

17. Glycogen synthase (ADPGlc) (GLCS1), EC 2.4.1.21
   ADPglucose => ADP + Glycogen + H+  (cytosol)
   Genes: WP_027070085.1